A KEGG organism pathway
Organism: Shewanella glacialimarina (Prokaryotes > Bacteria > other Gammaproteobacteria > Shewanella)
Projected from a reference pathway through KEGG orthologs, so not all of it need apply to this organism.

## Reaction sequence 1
(1) L-Glutamate => L-Glutamyl 5-phosphate. ATP + L-Glutamate <=> ADP + L-Glutamyl 5-phosphate (R00239, EC 2.7.2.11). Catalysed by glutamate 5-kinase: proB (FJ709_14760), proB (FJ709_00865).
(2) L-Glutamyl 5-phosphate => L-Glutamate 5-semialdehyde. L-Glutamate 5-semialdehyde + Orthophosphate + NADP+ <=> L-Glutamyl 5-phosphate + NADPH + H+ (R03313, EC 1.2.1.41). Catalysed by glutamate-5-semialdehyde dehydrogenase: FJ709_14755, FJ709_00860.
(3) L-Glutamate 5-semialdehyde <=> (S)-1-Pyrroline-5-carboxylate. L-Glutamate 5-semialdehyde <=> (S)-1-Pyrroline-5-carboxylate + H2O (R03314). Non-enzymatic.
(4) (S)-1-Pyrroline-5-carboxylate <=> L-Proline. L-Proline + NADP+ <=> (S)-1-Pyrroline-5-carboxylate + NADPH + H+ (R01251, EC 1.5.1.2). Catalysed by pyrroline-5-carboxylate reductase: FJ709_05225.

## Reaction sequence 2
(1) L-Proline => (S)-1-Pyrroline-5-carboxylate. L-Proline + Quinone <=> (S)-1-Pyrroline-5-carboxylate + Hydroquinone (R01253, EC 1.5.5.2). Catalysed by RHH-type transcriptional regulator, proline utilization regulon repressor / proline dehydrogenase / delta 1-pyrroline-5-carboxylate dehydrogenase: putA (FJ709_16825).
(2) (S)-1-Pyrroline-5-carboxylate <=> L-Glutamate 5-semialdehyde. L-Glutamate 5-semialdehyde <=> (S)-1-Pyrroline-5-carboxylate + H2O (R03314). Non-enzymatic.
(3) L-Glutamate 5-semialdehyde => L-Glutamate. L-Glutamate 5-semialdehyde + NADP+ + H2O <=> L-Glutamate + NADPH + H+ (R13148, EC 1.2.1.88). Catalysed by RHH-type transcriptional regulator, proline utilization regulon repressor / proline dehydrogenase / delta 1-pyrroline-5-carboxylate dehydrogenase: putA.

## Reaction sequence 3 (genes listed for only part of it)
(1) L-Arginine => N2-Succinyl-L-arginine. Succinyl-CoA + L-Arginine <=> CoA + N2-Succinyl-L-arginine (R00832, EC 2.3.1.109). Catalysed by arginine N-succinyltransferase: astA (FJ709_16415).
(2) N2-Succinyl-L-arginine => N2-Succinyl-L-ornithine. N2-Succinyl-L-arginine + 2 H2O <=> N2-Succinyl-L-ornithine + CO2 + 2 Ammonia (R04189, EC 3.5.3.23). Catalysed by succinylarginine dihydrolase: astB (FJ709_11505).
(3) N2-Succinyl-L-ornithine => N-Succinyl-L-glutamate 5-semialdehyde. Reaction R04217. No gene is listed for this step.
(4) N-Succinyl-L-glutamate 5-semialdehyde => N-Succinyl-L-glutamate. N-Succinyl-L-glutamate 5-semialdehyde + NAD+ + H2O <=> N-Succinyl-L-glutamate + NADH + H+ (R05049, EC 1.2.1.71). Catalysed by succinylglutamic semialdehyde dehydrogenase: astD (FJ709_16410).
(5) N-Succinyl-L-glutamate => L-Glutamate. N-Succinyl-L-glutamate + H2O <=> L-Glutamate + Succinate (R00411, EC 3.5.1.96). Catalysed by succinylglutamate desuccinylase: astE (FJ709_10230).

## Reaction sequence 4 (genes listed for only part of it)
(1) L-Arginine => Agmatine. L-Arginine <=> Agmatine + CO2 (R00566, EC 4.1.1.19). Catalysed by arginine decarboxylase: speA (FJ709_11020).
(2) Agmatine => Putrescine. Reaction R01157. No gene is listed for this step.
(3) New starting compound: S-Adenosyl-L-methionine => S-Adenosylmethioninamine. S-Adenosyl-L-methionine + H+ <=> S-Adenosylmethioninamine + CO2 (R00178, EC 4.1.1.50). Catalysed by S-adenosylmethionine decarboxylase: FJ709_11015.
(4) S-Adenosylmethioninamine + Putrescine => Spermidine. S-Adenosylmethioninamine + Putrescine <=> 5'-Methylthioadenosine + Spermidine (R01920, EC 2.5.1.16). Catalysed by spermidine synthase: FJ709_16240.

## Reaction sequence 5 (genes listed for only part of it)
(1) Putrescine => gamma-L-Glutamylputrescine. Reaction R07414. No gene is listed for this step.
(2) gamma-L-Glutamylputrescine => gamma-Glutamyl-gamma-aminobutyraldehyde. gamma-L-Glutamylputrescine + H2O + Oxygen <=> gamma-Glutamyl-gamma-aminobutyraldehyde + Ammonia + Hydrogen peroxide (R07415, EC 1.4.3.-). Catalysed by gamma-glutamylputrescine oxidase: FJ709_14660, FJ709_14705.
(3) gamma-Glutamyl-gamma-aminobutyraldehyde => 4-(L-gamma-Glutamylamino)butanoate. gamma-Glutamyl-gamma-aminobutyraldehyde + NAD+ + H2O <=> 4-(L-gamma-Glutamylamino)butanoate + NADH + H+ (R07417, EC 1.2.1.99). Catalysed by 4-(gamma-glutamylamino)butanal dehydrogenase: FJ709_14725. Alternatively: gamma-Glutamyl-gamma-aminobutyraldehyde + NADP+ + H2O <=> 4-(L-gamma-Glutamylamino)butanoate + NADPH + H+ (R07418, EC 1.2.1.99). Catalysed by 4-(gamma-glutamylamino)butanal dehydrogenase: FJ709_14725.
(4) 4-(L-gamma-Glutamylamino)butanoate => 4-Aminobutanoate. Reaction R07419. No gene is listed for this step.

## Further reactions
* (S)-1-Pyrroline-5-carboxylate <=> L-Proline. L-Proline + NAD+ <=> (S)-1-Pyrroline-5-carboxylate + NADH + H+ (R01248, EC 1.5.1.2). Catalysed by pyrroline-5-carboxylate reductase: FJ709_05225.
* L-Ornithine => Putrescine. L-Ornithine <=> Putrescine + CO2 (R00670, EC 4.1.1.17). Catalysed by ornithine decarboxylase: FJ709_17245.
* 4-Guanidinobutanamide => 4-Guanidinobutanoate. 4-Guanidinobutanamide + H2O <=> 4-Guanidinobutanoate + Ammonia (R03180, EC 3.5.1.4). Catalysed by amidase: FJ709_08690.
* Agmatine => N-Carbamoylputrescine. Agmatine + H2O <=> N-Carbamoylputrescine + Ammonia (R01416, EC 3.5.3.12). Catalysed by agmatine deiminase: aguA (FJ709_08685).
* Putrescine => 4-Aminobutyraldehyde. Putrescine + Pyruvate <=> 4-Aminobutyraldehyde + L-Alanine (R08714, EC 2.6.1.113). Catalysed by putrescine---pyruvate transaminase: FJ709_14685.
* L-Glutamate 5-semialdehyde => L-Glutamate. L-Glutamate 5-semialdehyde + NAD+ + H2O <=> L-Glutamate + NADH + H+ (R00245, EC 1.2.1.88). Catalysed by RHH-type transcriptional regulator, proline utilization regulon repressor / proline dehydrogenase / delta 1-pyrroline-5-carboxylate dehydrogenase: putA.
* (S)-1-Pyrroline-5-carboxylate => L-Glutamate. (S)-1-Pyrroline-5-carboxylate + NAD+ + 2 H2O <=> L-Glutamate + NADH + H+ (R00707, EC 1.2.1.88). Catalysed by RHH-type transcriptional regulator, proline utilization regulon repressor / proline dehydrogenase / delta 1-pyrroline-5-carboxylate dehydrogenase: putA.
* L-1-Pyrroline-3-hydroxy-5-carboxylate => Hydroxyproline. Hydroxyproline + NAD+ <=> L-1-Pyrroline-3-hydroxy-5-carboxylate + NADH + H+ (R03291, EC 1.5.1.2). Catalysed by pyrroline-5-carboxylate reductase: FJ709_05225.
* L-1-Pyrroline-3-hydroxy-5-carboxylate => Hydroxyproline. Hydroxyproline + NADP+ <=> L-1-Pyrroline-3-hydroxy-5-carboxylate + NADPH + H+ (R03293, EC 1.5.1.2). Catalysed by pyrroline-5-carboxylate reductase: FJ709_05225.
* L-4-Hydroxyglutamate semialdehyde => L-erythro-4-Hydroxyglutamate. L-erythro-4-Hydroxyglutamate + NADH + H+ <=> L-4-Hydroxyglutamate semialdehyde + NAD+ + H2O (R05051, EC 1.2.1.88). Catalysed by RHH-type transcriptional regulator, proline utilization regulon repressor / proline dehydrogenase / delta 1-pyrroline-5-carboxylate dehydrogenase: putA.
* L-erythro-4-Hydroxyglutamate => (4R)-4-Hydroxy-2-oxoglutarate. L-erythro-4-Hydroxyglutamate + 2-Oxoglutarate <=> (4R)-4-Hydroxy-2-oxoglutarate + L-Glutamate (R05052, EC 2.6.1.1). Catalysed by aspartate aminotransferase: FJ709_09840.
* L-1-Pyrroline-3-hydroxy-5-carboxylate => L-erythro-4-Hydroxyglutamate. L-1-Pyrroline-3-hydroxy-5-carboxylate + NAD+ + 2 H2O <=> L-erythro-4-Hydroxyglutamate + NADH + H+ (R04444, EC 1.2.1.88). Catalysed by RHH-type transcriptional regulator, proline utilization regulon repressor / proline dehydrogenase / delta 1-pyrroline-5-carboxylate dehydrogenase: putA.
* L-1-Pyrroline-3-hydroxy-5-carboxylate => L-erythro-4-Hydroxyglutamate. L-1-Pyrroline-3-hydroxy-5-carboxylate + NADP+ + 2 H2O <=> L-erythro-4-Hydroxyglutamate + NADPH + H+ (R04445, EC 1.2.1.88). Catalysed by RHH-type transcriptional regulator, proline utilization regulon repressor / proline dehydrogenase / delta 1-pyrroline-5-carboxylate dehydrogenase: putA.
* Peptide => L-Proline. Peptide + H2O <=> L-Proline + Peptide (R00135, EC 3.4.11.5). Catalysed by proline iminopeptidase: FJ709_18080.

## Compounds on the reference map, across all species
Peptide; S-Adenosyl-L-methionine; Pyruvate; L-Glutamate; Glyoxylate; L-Arginine; L-Ornithine; Urea; Putrescine; L-Proline; Agmatine; Sarcosine; p-Coumaroyl-CoA; Creatine; Spermidine; 4-Aminobutanoate; Feruloyl-CoA; 5-Aminopentanoate; N-Carbamoylputrescine; L-Aspartate 4-semialdehyde; Nitric oxide; 4-Aminobutyraldehyde; Guanidinoacetate; Spermine; D-Proline; Creatinine; Homocarnosine; 1,3-Diaminopropane; 4-Guanidinobutanoate; N-Carbamoylsarcosine; 5-Amino-2-oxopentanoic acid; S-Adenosylmethioninamine; Hydroxyproline; L-Glutamate 5-semialdehyde; N-Acetyl-L-glutamate 5-semialdehyde; Nopaline; Phosphocreatine; N-Methylhydantoin; 4-Guanidinobutanal; N-Acetylputrescine; 4-Acetamidobutanoate; 4-Guanidinobutanamide; Phosphoguanidinoacetate; L-Glutamyl 5-phosphate; N2-Succinyl-L-arginine; Norspermidine; N2-Succinyl-L-ornithine; 1-Pyrroline-2-carboxylate; 5-Guanidino-2-oxopentanoate; (S)-1-Pyrroline-5-carboxylate; Octopine; L-1-Pyrroline-3-hydroxy-5-carboxylate; trans-3-Hydroxy-L-proline; N-Succinyl-L-glutamate; N-Succinyl-L-glutamate 5-semialdehyde; N(omega)-Hydroxyarginine; N4-Acetylaminobutanal; L-4-Hydroxyglutamate semialdehyde; L-Arginine phosphate; (4R)-4-Hydroxy-2-oxoglutarate; L-erythro-4-Hydroxyglutamate; Feruloylputrescine; gamma-L-Glutamylputrescine; gamma-Glutamyl-gamma-aminobutyraldehyde; 4-(L-gamma-Glutamylamino)butanoate; Carboxyspermidine; Carboxynorspermidine; p-Coumaroylputrescine; cis-3-Hydroxy-L-proline; N1-(3-Aminopropyl)agmatine; N1-[(S)-3-amino-3-carboxypropyl]agmatine

This pathway is Arginine and proline metabolism - Shewanella glacialimarina.
KEGG pathway sgla00330
Class: Metabolism > Amino acid metabolism

## Modules complete in this genome
* Proline biosynthesis, glutamate => proline (M00015)
* Proline degradation, proline => glutamate (M00970)

## Related pathways
* Citrate cycle (TCA cycle); Arginine biosynthesis; Alanine, aspartate and glutamate metabolism; Glycine, serine and threonine metabolism; Cysteine and methionine metabolism; Lysine degradation; beta-Alanine metabolism; D-Amino acid metabolism; Glutathione metabolism; Glyoxylate and dicarboxylate metabolism; Butanoate metabolism; Pantothenate and CoA biosynthesis
